# Protein modification > lipidation > glycophosphatidylinositol (GPI) anchor addition > GPI pre-assembly > GPI N-acetylglucosamine transferase complex > component PIG-P

Organism: Micromonas commoda
Source: MapMan bin assignment (PLAZA 5.0)

Genes assigned to this bin (1):
- MCO05G667

Identifier: 18.3.4.1.1.4
Parent bin: Protein modification > lipidation > glycophosphatidylinositol (GPI) anchor addition > GPI pre-assembly > GPI N-acetylglucosamine transferase complex
